RNA processing > RNA 5'-end capping > mRNA capping enzyme
Beta vulgaris, MapMan bin assignment (PLAZA 5.0)

Identifier: 16.1.1
Parent bin: RNA processing > RNA 5'-end capping

Genes assigned to this bin (1):
- EL10Ac7g16692
